Serotonin biosynthesis in Promerops cafer

Class: Aromatic compound metabolism. Proteins placed by automatic annotation (unreviewed entries).

Sub-pathway: serotonin from L-tryptophan
Step 1 of 2: tryptophan 5-monooxygenase (EC 1.14.16.4). Genes: Tph2 (PROCAF_R11974, A0A7K6X6B3), Tph1 (PROCAF_R01952, A0A7K6XNT3)
  (6R)-L-erythro-5,6,7,8-tetrahydrobiopterin + L-tryptophan + O2 = 5-hydroxy-L-tryptophan + (4aS,6R)-4a-hydroxy-L-erythro-5,6,7,8-tetrahydrobiopterin [RHEA:16709]
